A KEGG organism pathway
Organism: Staphylococcus kloosii (Prokaryotes > Bacteria > Bacilli > Staphylococcus)
Projected from a reference pathway through KEGG orthologs, so not all of it need apply to this organism.

Reactions
D-Fructose 6-phosphate <=> D-Mannose 6-phosphate. D-Mannose 6-phosphate <=> D-Fructose 6-phosphate (R00772, EC 5.3.1.8). Catalysed by mannose-6-phosphate isomerase: manA (C7J89_03220), C7J89_05245.
D-Fructose => D-Fructose 6-phosphate. ATP + D-Fructose <=> ADP + D-Fructose 6-phosphate (R00760, EC 2.7.1.4). Catalysed by fructokinase: C7J89_05760.
D-Fructose 6-phosphate => D-Fructose 1,6-bisphosphate. ATP + D-Fructose 6-phosphate <=> ADP + D-Fructose 1,6-bisphosphate (R00756, EC 2.7.1.11). Catalysed by 6-phosphofructokinase 1: pfkA (C7J89_07435).
D-Fructose 1,6-bisphosphate => D-Fructose 6-phosphate. D-Fructose 1,6-bisphosphate + H2O <=> D-Fructose 6-phosphate + Orthophosphate (R00762, EC 3.1.3.11). Catalysed by fructose-1,6-bisphosphatase III: C7J89_03735.
D-Fructose 1,6-bisphosphate <=> D-Glyceraldehyde 3-phosphate. D-Fructose 1,6-bisphosphate <=> Glycerone phosphate + D-Glyceraldehyde 3-phosphate (R01068, EC 4.1.2.13). Catalysed by fructose-bisphosphate aldolase, class I: C7J89_02980; fructose-bisphosphate aldolase, class II: fba (C7J89_05350).
D-Glyceraldehyde 3-phosphate <=> Glycerone phosphate (R01015, EC 5.3.1.1). Catalysed by triosephosphate isomerase (TIM): C7J89_11595.
D-Fructose 1-phosphate <=> Glycerone phosphate + D-Glyceraldehyde (R02568, EC 4.1.2.13). Catalysed by fructose-bisphosphate aldolase, class I: C7J89_02980; fructose-bisphosphate aldolase, class II: fba.
D-Fructose 1-phosphate => D-Fructose 1,6-bisphosphate. ATP + D-Fructose 1-phosphate <=> ADP + D-Fructose 1,6-bisphosphate (R13203, EC 2.7.1.56). Catalysed by 1-phosphofructokinase: pfkB (C7J89_11975).
D-Fructose => D-Fructose 1-phosphate. Protein N(pi)-phospho-L-histidine + D-Fructose <=> Protein histidine + D-Fructose 1-phosphate (R03232, EC 2.7.1.202). Catalysed by fructose PTS system EIIBC or EIIC component: C7J89_11970.
D-Sorbitol <=> D-Fructose. D-Sorbitol + NAD+ <=> D-Fructose + NADH + H+ (R00875, EC 1.1.1.14). Catalysed by L-iditol 2-dehydrogenase: C7J89_01610.
D-Allose 6-phosphate <=> D-Allulose 6-phosphate (R09030, EC 5.3.1.6). Catalysed by ribose 5-phosphate isomerase B: rpiB (C7J89_04200).
D-Mannitol 1-phosphate <=> D-Fructose 6-phosphate. D-Mannitol 1-phosphate + NAD+ <=> D-Fructose 6-phosphate + NADH + H+ (R00758, EC 1.1.1.17). Catalysed by mannitol-1-phosphate 5-dehydrogenase: C7J89_05180.
Mannitol => D-Mannitol 1-phosphate. Protein N(pi)-phospho-L-histidine + Mannitol <=> Protein histidine + D-Mannitol 1-phosphate (R02704, EC 2.7.1.197). Catalysed by mannitol PTS system EIIA component: C7J89_05185; mannitol PTS system EIICBA or EIICB component: C7J89_05195.

This pathway is Fructose and mannose metabolism - Staphylococcus kloosii.
KEGG pathway skl00051
Class: Metabolism > Carbohydrate metabolism
